IMP biosynthesis via salvage pathway in Oppiella nova

Class: Purine metabolism. Proteins placed by automatic annotation (unreviewed entries).

Sub-pathway: IMP from hypoxanthine
Step 1 of 1: hypoxanthine phosphoribosyltransferase (EC 2.4.2.8). Genes: ONB1V03_LOCUS13060 (A0A7R9MB49), ONB1V03_LOCUS4564 (A0A7R9QFW5)
  IMP + diphosphate = hypoxanthine + 5-phospho-alpha-D-ribose 1-diphosphate [RHEA:17973]

Not placed at a step:
Other members. Genes: ONB1V03_LOCUS17031 (A0A7R9QXE3)
